Chloroalkane and chloroalkene degradation - Telluria mixta
KEGG pathway tmj00625
Organism: Telluria mixta (Prokaryotes > Bacteria > Betaproteobacteria > Telluria)
Derived from the reference map by orthology, which does not show that the pathway is active here.
Class: Metabolism > Xenobiotics biodegradation and metabolism

[Reactions]
- Formaldehyde => Formate. Formaldehyde + NAD+ + H2O <=> Formate + NADH + H+ (R00604, EC 1.2.1.46). Catalysed by glutathione-independent formaldehyde dehydrogenase: P0M04_10120.
- 2-Chloroethanol => Chloroacetaldehyde. 2-Chloroethanol + 2 Ferricytochrome c <=> Chloroacetaldehyde + 2 Ferrocytochrome c + 2 H+ (R05285, EC 1.1.2.8). Catalysed by alcohol dehydrogenase (cytochrome c): P0M04_04950.
- Chloroacetaldehyde => Chloroacetic acid. Chloroacetaldehyde + NAD+ + H2O <=> Chloroacetic acid + NADH + H+ (R05286, EC 1.2.1.3). Catalysed by aldehyde dehydrogenase (NAD+): P0M04_03010, P0M04_04865, P0M04_16280, P0M04_19445.
- Chloroacetic acid => Glycolate. Chloroacetic acid + H2O <=> Glycolate + Hydrochloric acid (R05287, EC 3.8.1.2). Catalysed by 2-haloacid dehalogenase: P0M04_03490, P0M04_16285, P0M04_16325.
- trans-3-Chloro-2-propene-1-ol => trans-3-Chloroallyl aldehyde. trans-3-Chloro-2-propene-1-ol + NAD+ <=> trans-3-Chloroallyl aldehyde + NADH + H+ (R05233, EC 1.1.1.1). Catalysed by S-(hydroxymethyl)glutathione dehydrogenase / alcohol dehydrogenase: P0M04_04235.
- trans-3-Chloroallyl aldehyde => trans-3-Chloroacrylic acid. trans-3-Chloroallyl aldehyde + H2O <=> trans-3-Chloroacrylic acid + 2 H+ (R05237, EC 1.2.1.3). Catalysed by aldehyde dehydrogenase (NAD+): P0M04_03010, P0M04_04865, P0M04_16280, P0M04_19445.
- cis-3-Chloro-2-propene-1-ol => cis-3-Chloroallyl aldehyde. cis-3-Chloro-2-propene-1-ol + NAD+ <=> cis-3-Chloroallyl aldehyde + NADH + H+ (R05234, EC 1.1.1.1). Catalysed by S-(hydroxymethyl)glutathione dehydrogenase / alcohol dehydrogenase: P0M04_04235.
- cis-3-Chloroallyl aldehyde => cis-3-Chloroacrylic acid. cis-3-Chloroallyl aldehyde + H2O <=> cis-3-Chloroacrylic acid + 2 H+ (R05238, EC 1.2.1.3). Catalysed by aldehyde dehydrogenase (NAD+): P0M04_03010, P0M04_04865, P0M04_16280, P0M04_19445.
